Organism: Natronomonas pharaonis DSM 2160. Proteins placed by automatic annotation (unreviewed entries).

Member: thymidylate synthase (EC 2.1.1.45). Genes: hts (NP_2924A, A0A1U7EWT1)
  dUMP + (6R)-5,10-methylene-5,6,7,8-tetrahydrofolate = 7,8-dihydrofolate + dTMP [RHEA:12104]

Pathway: dTTP biosynthesis (pyrimidine metabolism) in Natronomonas pharaonis DSM 2160.
